Vesicle trafficking > post-Golgi trafficking > vesicle tethering > HOPS/CORVET tethering complexes > CORVET-specific component VPS8
Erigeron canadensis, MapMan bin assignment (PLAZA 5.0)

Identifier: 22.3.4.9.8
Parent bin: Vesicle trafficking > post-Golgi trafficking > vesicle tethering > HOPS/CORVET tethering complexes

Genes assigned to this bin (1):
- ECA233G3878
